One subsystem of EMBL GEMs Nitrosomonas marina Nm22, a genome-scale metabolic model of Nitrosomonas marina Nm22: 22 reactions and 19 genes.
The model file names no subsystems; reactions are grouped by the subsystem or pathway that their identifiers have in BiGG, VMH, KEGG or MetaCyc, so a group may be only a fragment of its pathway.

1. 3-deoxy-D-arabino-heptulosonate 7-phosphate synthetase, EC 2.5.1.54
   D-Erythrose 4-phosphate + H2O + Phosphoenolpyruvate -> 2-Dehydro-3-deoxy-D-arabino-heptonate 7-phosphate + Phosphate  (cytosol)
   Genes: WP_090631729.1 or WP_090631993.1

2. 3-dehydroquinate synthase, EC 4.2.3.4
   2-Dehydro-3-deoxy-D-arabino-heptonate 7-phosphate -> 3-Dehydroquinate + Phosphate  (cytosol)
   Genes: WP_090628288.1

3. 3-dehydroquinate dehydratase, irreversible, EC 4.2.1.10
   3-Dehydroquinate -> 3-Dehydroshikimate + H2O  (cytosol)
   Genes: WP_090631007.1

4. Shikimate dehydrogenase, EC 1.1.1.282
   3-Dehydroshikimate + H+ + NADPH <-> NADP+ + Shikimate  (cytosol)
   Genes: WP_090629214.1

5. Shikimate kinase, EC 2.7.1.71
   ATP + Shikimate -> ADP + H+ + Shikimate 5-phosphate  (cytosol)

6. 3-phosphoshikimate 1-carboxyvinyltransferase, EC 2.5.1.19
   Phosphoenolpyruvate + Shikimate 5-phosphate <-> 5-O-(1-Carboxyvinyl)-3-phosphoshikimate + Phosphate  (cytosol)
   Genes: WP_090634327.1

7. Chorismate synthase, EC 4.2.3.5
   5-O-(1-Carboxyvinyl)-3-phosphoshikimate -> Chorismate + Phosphate  (cytosol)
   Genes: WP_090633253.1

8. Anthranilate synthase, EC 4.1.3.27
   Chorismate + L-Glutamine -> Anthranilate + L-Glutamate + H+ + Pyruvate  (cytosol)
   Genes: WP_090628483.1 and WP_090631029.1

9. Anthranilate phosphoribosyltransferase, EC 2.4.2.18
   Anthranilate + 5-Phospho-alpha-D-ribose 1-diphosphate -> Diphosphate + N-(5-Phospho-D-ribosyl)anthranilate  (cytosol)
   Genes: WP_090631119.1

10. Phosphoribosylanthranilate isomerase (irreversible), EC 5.3.1.24
   N-(5-Phospho-D-ribosyl)anthranilate -> 1-(2-Carboxyphenylamino)-1-deoxy-D-ribulose 5-phosphate  (cytosol)
   Genes: WP_090630477.1

11. Indole-3-glycerol-phosphate synthase, EC 4.1.1.48
   1-(2-Carboxyphenylamino)-1-deoxy-D-ribulose 5-phosphate + H+ -> C'-(3-Indolyl)-glycerol 3-phosphate + CO2 + H2O  (cytosol)
   Genes: WP_090631025.1

12. Tryptophan synthase (indoleglycerol phosphate), EC 4.2.1.20
   C'-(3-Indolyl)-glycerol 3-phosphate + L-Serine -> Glyceraldehyde 3-phosphate + H2O + L-Tryptophan  (cytosol)
   Genes: WP_090630474.1 and WP_090630755.1

13. Tryptophan synthase (indoleglycerol phosphate), EC 4.2.1.20
   C'-(3-Indolyl)-glycerol 3-phosphate -> Glyceraldehyde 3-phosphate + Indole  (cytosol)
   Genes: WP_090630474.1

14. Tryptophan synthase (indole), EC 4.2.1.20
   Indole + L-Serine -> H2O + L-Tryptophan  (cytosol)
   Genes: WP_090630755.1

15. Phenylalanine transaminase, EC 2.6.1.9
   2-Oxoglutarate + L-Phenylalanine <-> L-Glutamate + Phenylpyruvate  (cytosol)
   Genes: WP_090627170.1 or WP_090630205.1 or WP_090631053.1 or WP_090634329.1

16. Tyrosine transaminase, EC 2.6.1.1, 2.6.1.5, 2.6.1.57
   2-Oxoglutarate + L-Tyrosine <-> 3-(4-Hydroxyphenyl)pyruvate + L-Glutamate  (cytosol)
   Genes: WP_090630205.1 or WP_090631053.1 or WP_090634329.1

17. Indolepyruvate ferredoxin oxidoreductase (phenylpyvurate)
   CoA + Phenylpyruvate + Ferredoxin (oxidized form 4:2) <-> CO2 + H+ + Phenylacetyl-CoA + Ferredoxin (reduced form 4:2)  (cytosol)

18. Indolepyruvate ferredoxin oxidoreductase
   CoA + Indolepyruvate + Ferredoxin (oxidized form 4:2) <-> CO2 + H+ + Ferredoxin (reduced form 4:2) + S-2-(indol-3-yl)acetyl-CoA  (cytosol)

19. Chorismate mutase, EC 5.4.99.5
   Chorismate -> Prephenate  (cytosol)
   Genes: WP_090631729.1 or WP_090634331.1

20. Prephenate dehydrogenase, EC 1.3.1.12
   NAD+ + Prephenate -> 3-(4-Hydroxyphenyl)pyruvate + CO2 + NADH  (cytosol)
   Genes: WP_090634327.1

21. Prephenate dehydratase, EC 4.2.1.91
   H+ + Prephenate -> CO2 + H2O + Phenylpyruvate  (cytosol)
   Genes: WP_090634331.1

22. Indole 3 pyruvate decarboxylase, EC 4.1.1.74
   H+ + Indolepyruvate <-> CO2 + Indole 3 acetaldehyde  (cytosol)

Genes: WP_090631119.1, WP_090628483.1, WP_090631029.1, WP_090631729.1, WP_090634331.1, WP_090633253.1, WP_090631993.1, WP_090628288.1, WP_090631007.1, WP_090631025.1, WP_090627170.1, WP_090630205.1, WP_090631053.1, WP_090634329.1, WP_090634327.1, WP_090630477.1, WP_090629214.1, WP_090630474.1, WP_090630755.1

Subsystem: Tyrosine, Tryptophan, and Phenylalanine Metabolism